DNA damage response > base excision repair (BER) > apurinic/apyrimidinic (AP) endonuclease activities > AP-endonuclease (APE2)
Daucus carota, MapMan bin assignment (PLAZA 5.0)

Identifier: 14.5.10.2
Parent bin: DNA damage response > base excision repair (BER) > apurinic/apyrimidinic (AP) endonuclease activities

Genes assigned to this bin (1):
- DCAR_026000
